Path2Models BMID000000141467: Tryptophan metabolism
Organism: Takifugu rubripes
39 reactions and 38 genes.
The model assigns no subsystems; reactions are grouped by the KEGG pathway of their KEGG reaction, so a group may be only a fragment of its pathway. Arrows are two-way because the pipeline did not curate directions.

reaction | equation | compartment | EC | gene rule | PMID
MNXR1863_i: (S)-3-Hydroxybutanoyl-CoA hydro-lyase | H2O + crotonoyl-CoA(4-) <-> (S)-3-hydroxybutanoyl-CoA(4-) | intracellular | 4.2.1.-, 4.2.1.116, 4.2.1.17, 4.2.1.55 | echs1 or hadhab or ehhadh | -
MNXR2899_i: (S)-3-Hydroxybutanoyl-CoA:NAD+ oxidoreductase | H(+) + NADH(2-) + acetoacetyl-CoA(4-) <-> (S)-3-hydroxybutanoyl-CoA(4-) + NAD(+) | intracellular | 1.1.1.157, 1.1.1.211, 1.1.1.35 | hadh or ehhadh | -
MNXR103_i: 2-oxoadipate dehydrogenase complex | CoA + 2-oxoadipate(2-) + NAD(+) <-> NADH(2-) + CO(2) + glutaryl-CoA(5-) | intracellular | 1.2.1.52, 1.2.4.2, 1.8.1.4, 2.3.1.61 | ogdhl or ogdha | -
MNXR58248_i: Glutaryl-CoA:(acceptor) 2,3-oxidoreductase (decarboxylating) | CO(2) + crotonoyl-CoA(4-) + a reduced electron-transfer flavoprotein <-> Electron-transferring flavoprotein + glutaryl-CoA(5-) | intracellular | 1.3.8.6, 1.3.99.7 | gcdha | -
MNXR279_i: 5-Hydroxykynurenamine decarboxy-lyase | H(+) + 5-hydroxy-L-kynurenine <-> CO(2) + 5-hydroxykynurenamine | intracellular | 4.1.1.28 | ddc | -
MNXR280_i: 5-Hydroxykynurenamine:oxygen oxidoreductase(deaminating)(flavin-containing) | H2O + 5-hydroxykynurenamine + dioxygen <-> NH4(+) + H2O + hydrogen peroxide + quinoline-4,6-diol | intracellular | 1.4.3.4 | maoa | -
MNXR6120_i: L-Tryptophan:oxygen oxidoreductase (deaminating) | H2O + dioxygen + L-tryptophan zwitterion <-> NH4(+) + hydrogen peroxide + 3-(indol-3-yl)pyruvate | intracellular | 1.4.3.2 | LOC101072153 | -
MNXR32513_i: L-Tryptophan:2-oxoglutarate aminotransferase | 2-oxoglutarate + L-tryptophan zwitterion <-> 3-(indol-3-yl)pyruvate + L-glutamate | intracellular | 2.6.1.27 | LOC101072153 | -
MNXR30479_i: 3-Hydroxy-L-kynurenine:2-oxoglutarate aminotransferase | 2-oxoglutarate + 3-hydroxy-L-kynurenine zwitterion <-> 4-(2-amino-3-hydroxyphenyl)-2,4-dioxobutanoate + L-glutamate | intracellular | 2.6.1.7 | kyat1 or LOC101066451 or aadat | -
MNXR31773_i: L-Kynurenine:2-oxoglutarate aminotransferase | 2-oxoglutarate + L-kynurenine zwitterion <-> 4-(2-aminophenyl)-2,4-dioxobutanoate + L-glutamate | intracellular | 2.6.1.7 | kyat1 or LOC101066451 or aadat | -
MNXR20867_i: RXN-10139.c | pyruvate + L-tryptophan zwitterion <-> 3-(indol-3-yl)pyruvate + L-alanine zwitterion | intracellular | 2.6.1.-, 2.6.1.99 | LOC101072153 | -
MNXR3226_i: Formylkynurenine hydrolase | H(+) + N-formylanthranilate + L-alanine zwitterion <-> N-formyl-L-kynurenine zwitterion + H2O | intracellular | 3.7.1.3 | kynu | -
MNXR5138_i: L-tryptophan:oxygen 2,3-oxidoreductase (decyclizing) | dioxygen + L-tryptophan zwitterion <-> N-formyl-L-kynurenine zwitterion | intracellular | 1.13.11.11, 1.13.11.52 | ido1 or tdo2a | -
MNXR2258_i: N-Formyl-L-kynurenine amidohydrolase | H(+) + L-kynurenine zwitterion + formate <-> N-formyl-L-kynurenine zwitterion + H2O | intracellular | 3.5.1.9 | afmid | -
MNXR3184_i: L-Kynurenine hydrolase | H2O + L-kynurenine zwitterion <-> H(+) + anthranilate + L-alanine zwitterion | intracellular | 3.7.1.3 | kynu | -
MNXR2978_i: 3-Hydroxy-L-kynurenine hydrolase | H2O + 3-hydroxy-L-kynurenine zwitterion <-> H(+) + L-alanine zwitterion + 3-hydroxyanthranilate | intracellular | 3.7.1.3 | kynu | -
MNXR46091_i: R02670 | 2 H(+) + 2 hydrogen peroxide + 2 superoxide + Cinnavalininate <-> 2 3-hydroxyanthranilate + 4 dioxygen | intracellular | 1.11.1.21, 1.11.1.6 | cat | -
MNXR153_i: 3-Hydroxyanthranilate:oxygen 3,4-oxidoreductase (decyclizing) | H(+) + cis,cis-2-amino-3-(3-oxoprop-1-enyl)but-2-enedioate <-> 3-hydroxyanthranilate + dioxygen | intracellular | 1.13.11.6 | LOC101074031 | -
MNXR3477_i: melatonin:oxygen 2,3-dioxygenase (indole-decyclizing) | melatonin + dioxygen <-> N1-acetyl-N2-formyl-5-methoxykynuramine | intracellular | 1.13.11.42, 1.13.11.52 | ido1 | -
MNXR21194_i: substrate,reduced-flaboprotein:oxygen oxidoreductase (RH-hydroxylating or -epoxidizing) | H2O + an oxidized flavoprotein + 6-hydroxymelatonin <-> melatonin + a reduced flavoprotein + dioxygen | intracellular | 1.14.14.1 | LOC101061847 or cyp1b1 or cyp1a | -
MNXR456_i: S-Adenosyl-L-homocysteine:N-acetylserotonin O-methyltransferase | H(+) + melatonin + S-adenosyl-L-homocysteine <-> S-adenosyl-L-methionine + N-acetylserotonin | intracellular | 2.1.1.4 | asmt | -
MNXR4905_i: Acetyl-CoA:aralkylamine N-acetyltransferase | H(+) + CoA + N-acetylserotonin <-> acetyl-CoA(4-) + serotonin | intracellular | 2.3.1.5, 2.3.1.87 | aanat1 | -
MNXR341_i: Acetyl-CoA:acetyl-CoA C-acetyltransferase | CoA + acetoacetyl-CoA(4-) <-> 2 acetyl-CoA(4-) | intracellular | 2.3.1.16, 2.3.1.9 | acat2 or acat1 | -
MNXR32429_i: 5-hydroxytryptamine:oxygen 2,3-dioxygenase (indole-decyclizing) | Formyl-5-hydroxykynurenamine <-> serotonin + dioxygen | intracellular | 1.13.11.42, 1.13.11.52 | ido1 | -
MNXR277_i: 5-hydroxy-L-tryptophan:oxygen 2,3-dioxygenase (indole-decyclizing) | dioxygen + 5-hydroxy-L-tryptophan zwitterion <-> 5-hydroxy-N-formylkynurenine | intracellular | 1.13.11.42, 1.13.11.52 | ido1 | -
MNXR9863_i: Aryl-formylamine amidohydrolase | H2O + 5-hydroxy-N-formylkynurenine <-> H(+) + 5-hydroxy-L-kynurenine + formate | intracellular | 3.5.1.9 | afmid | -
MNXR9861_i: N-Formylanthranilate amidohydrolase | H2O + N-formylanthranilate <-> H(+) + anthranilate + formate | intracellular | 3.5.1.9 | afmid | -
MNXR3185_i: L-Kynurenine,NADPH:oxygen oxidoreductase (3-hydroxylating) | H2O + NADP(+) + 3-hydroxy-L-kynurenine zwitterion <-> H(+) + L-kynurenine zwitterion + dioxygen + NADPH | intracellular | 1.14.13.9 | kmo | -
MNXR6063_i: L-Tryptophan,tetrahydrobiopterin:oxygen oxidoreductase (5-hydroxylating) | 5,6,7,8-tetrahydrobiopterin + dioxygen + L-tryptophan zwitterion <-> H2O + D-erythro-7,8-dihydrobiopterin + 5-hydroxy-L-tryptophan zwitterion | intracellular | 1.14.16.4 | tph1a or tph2 | -
MNXR272_i: 5-Hydroxy-L-tryptophan decarboxy-lyase | H(+) + 5-hydroxy-L-tryptophan zwitterion <-> CO(2) + serotonin | intracellular | 4.1.1.28 | ddc | -
MNXR55825_i: 2-Amino-3-carboxymuconate semialdehyde carboxy-lyase | 2 H(+) + cis,cis-2-amino-3-(3-oxoprop-1-enyl)but-2-enedioate <-> CO(2) + 2-aminomuconic 6-semialdehyde | intracellular | 4.1.1.45 | acmsd | -
MNXR3344_i: L-Tryptophan decarboxy-lyase | H(+) + L-tryptophan zwitterion <-> CO(2) + tryptaminium | intracellular | 4.1.1.28 | ddc | -
MNXR5148_i: Tryptamine:oxygen oxidoreductase(deaminating) | H(+) + H2O + dioxygen + tryptaminium <-> H(+) + NH4(+) + hydrogen peroxide + indole-3-acetaldehyde | intracellular | 1.4.3.21, 1.4.3.22, 1.4.3.4 | maoa or aoc1 | -
MNXR654_i: Indole-3-acetaldehyde:NAD+ oxidoreductase | H2O + indole-3-acetaldehyde + NAD(+) <-> 2 H(+) + NADH(2-) + indole-3-acetate | intracellular | 1.2.1.3 | aldh9a1b or aldh3a2b or aldh7a1 or LOC101068320 or LOC101075274 or LOC101077479 | -
MNXR275_i: 5-Hydroxyindoleacetaldehyde:NAD+ oxidoreductase | 2 H(+) + NADH(2-) + (5-hydroxyindol-3-yl)acetate <-> (5-hydroxyindol-3-yl)acetaldehyde + H2O + NAD(+) | intracellular | 1.2.1.3 | aldh9a1b or aldh3a2b or aldh7a1 or LOC101068320 or LOC101075274 or LOC101077479 or aox6 | -
MNXR276_i: 5-Hydroxytryptamine:oxygen oxidoreductase(deaminating)(flavin-containing) | H(+) + H2O + serotonin + dioxygen <-> H(+) + (5-hydroxyindol-3-yl)acetaldehyde + NH4(+) + hydrogen peroxide | intracellular | 1.4.3.21, 1.4.3.22, 1.4.3.4 | maoa | -
MNXR274_i: 5-hydroxyindoleacetaldehyde:oxygen oxidoreductase | H(+) + (5-hydroxyindol-3-yl)acetate + hydrogen peroxide <-> (5-hydroxyindol-3-yl)acetaldehyde + H2O + dioxygen | intracellular | 1.2.3.1 | aox6 or aldh9a1b or aldh3a2b or aldh7a1 or LOC101068320 or LOC101075274 or LOC101077479 | -
MNXR54910_i: 3-Hydroxykynurenamine:oxygen oxidoreductase(deaminating)(flavin-containing) | dioxygen + 3-Hydroxykynurenamine <-> NH4(+) + hydrogen peroxide + quinoline-4,8-diol | intracellular | 1.4.3.4 | maoa | -
MNXR54974_i: S-Adenosyl-L-methionine:N-acetylserotonin O-methyltransferase | H(+) + S-adenosyl-L-homocysteine + 5-Methoxyindoleacetate <-> S-adenosyl-L-methionine + (5-hydroxyindol-3-yl)acetate | intracellular | 2.1.1.4 | asmt | -

Genes: hadh, ehhadh, echs1, hadhab, acat2, acat1, gcdha, cat, ido1, tdo2a, LOC101072153, LOC101061847, cyp1b1, cyp1a, asmt, aanat1, maoa, ddc, afmid, ogdhl, ogdha, acmsd, LOC101074031, kynu, kmo, tph1a, tph2, kyat1, LOC101066451, aadat, aldh9a1b, aldh3a2b, aldh7a1, LOC101068320, LOC101075274, LOC101077479, aox6, aoc1